Pathway: Glycerophospholipid metabolism - Streptococcus pluranimalium
KEGG pathway splr00564
Organism: Streptococcus pluranimalium (Prokaryotes > Bacteria > Bacilli > Streptococcus)
Genes are placed on KEGG's reference pathway by orthology. The organism may not use every step.
Class: Metabolism > Lipid metabolism

Reactions:
  Phosphatidate => CDP-diacylglycerol. CTP + Phosphatidate <=> Diphosphate + CDP-diacylglycerol (R01799, EC 2.7.7.41). Catalysed by phosphatidate cytidylyltransferase: C0J00_01300.
  1,2-Diacyl-sn-glycerol => Phosphatidate. ATP + 1,2-Diacyl-sn-glycerol <=> ADP + Phosphatidate (R02240, EC 2.7.1.107). Catalysed by diacylglycerol kinase (ATP): C0J00_06650.
  sn-Glycero-3-phosphocholine => sn-Glycerol 3-phosphate + Choline. sn-Glycero-3-phosphocholine + H2O <=> Choline + sn-Glycerol 3-phosphate (R01030, EC 3.1.4.46). Catalysed by glycerophosphoryl diester phosphodiesterase: C0J00_04440.
  sn-Glycerol 3-phosphate <=> Glycerone phosphate. sn-Glycerol 3-phosphate + NAD+ <=> Glycerone phosphate + NADH + H+ (R00842, EC 1.1.1.94). Catalysed by glycerol-3-phosphate dehydrogenase (NAD(P)+): C0J00_01345.
  1-Acyl-sn-glycerol 3-phosphate => Phosphatidate. Phosphatidate + CoA <=> 1-Acyl-sn-glycerol 3-phosphate + Acyl-CoA (R02241, EC 2.3.1.51). Catalysed by 1-acyl-sn-glycerol-3-phosphate acyltransferase: C0J00_07350.
  sn-Glycerol 3-phosphate <=> Glycerone phosphate. sn-Glycerol 3-phosphate + NADP+ <=> Glycerone phosphate + NADPH + H+ (R00844, EC 1.1.1.94). Catalysed by glycerol-3-phosphate dehydrogenase (NAD(P)+): C0J00_01345.
  sn-Glycerol 3-phosphate <=> Glycerone phosphate. sn-Glycerol 3-phosphate + Oxygen <=> Glycerone phosphate + Hydrogen peroxide (R00846, EC 1.1.3.21). Catalysed by alpha-glycerophosphate oxidase: glpO (C0J00_01760).
  sn-Glycerol 3-phosphate => CDP-glycerol. CTP + sn-Glycerol 3-phosphate <=> Diphosphate + CDP-glycerol (R00856, EC 2.7.7.39). Catalysed by glycerol-3-phosphate cytidylyltransferase: tagD (C0J00_05545).
  sn-Glycerol 3-phosphate => 1-Acyl-sn-glycerol 3-phosphate. Acyl phosphate + sn-Glycerol 3-phosphate <=> 1-Acyl-sn-glycerol 3-phosphate + Orthophosphate (R12241, EC 2.3.1.275). Catalysed by acyl phosphate:glycerol-3-phosphate acyltransferase: C0J00_04615.
  sn-Glycero-3-phosphoethanolamine => Ethanolamine + sn-Glycerol 3-phosphate. sn-Glycero-3-phosphoethanolamine + H2O <=> Ethanolamine + sn-Glycerol 3-phosphate (R01470, EC 3.1.4.46). Catalysed by glycerophosphoryl diester phosphodiesterase: C0J00_04440.
  CDP-diacylglycerol => Phosphatidylglycerophosphate. CDP-diacylglycerol + sn-Glycerol 3-phosphate <=> CMP + Phosphatidylglycerophosphate (R01801, EC 2.7.8.5). Catalysed by CDP-diacylglycerol---glycerol-3-phosphate 3-phosphatidyltransferase: pgsA (C0J00_10295).
  Phosphatidylglycerol => Cardiolipin. 2 Phosphatidylglycerol <=> Cardiolipin + Glycerol (R07390, EC 2.7.8.-). Catalysed by cardiolipin synthase A/B: cls (C0J00_05140), cls (C0J00_05145).
